16S rRNA modification in Occultella kanbiaonis HY044

Genome GCF_009708215.1 (Actinomycetota); 11 of 16 orthologous groups present.

- RsmA, 16S rRNA A1518 and A1519 N6-dimethyltransferase RsmA/KsgA/DIM1 (COG0030; EC 2.1.1.182): GKS42_RS19915 (WP_154795404.1, 296 aa), GKS42_RS24580 (WP_154796222.1, 184 aa)
  adenosine(1518)/adenosine(1519) in 16S rRNA + 4 S-adenosyl-L-methionine = N(6)-dimethyladenosine(1518)/N(6)-dimethyladenosine(1519) in 16S rRNA + 4 S-adenosyl-L-homocysteine + 4 H(+)
- RsmB, 16S rRNA C967 or C1407 C5-methylase, RsmB/RsmF family (COG0144; EC 2.1.1.176): GKS42_RS13115 (WP_154794229.1, 520 aa)
  cytidine(967) in 16S rRNA + S-adenosyl-L-methionine = 5-methylcytidine(967) in 16S rRNA + S-adenosyl-L-homocysteine + H(+)
- RsmC, 16S rRNA G1207 or 23S rRNA G1835 methylase RsmC/RlmG (COG2813; EC 2.1.1.172;EC 2.1.1.174): GKS42_RS09700 (WP_232847998.1, 199 aa)
  guanosine(1207) in 16S rRNA + S-adenosyl-L-methionine = N(2)-methylguanosine(1207) in 16S rRNA + S-adenosyl-L-homocysteine + H(+); guanosine(1835) in 23S rRNA + S-adenosyl-L-methionine = N(2)-methylguanosine(1835) in 23S rRNA + S-adenosyl-L-homocysteine + H(+)
- RsmD, 16S rRNA G966 N2-methylase RsmD (COG0742; EC 2.1.1.171): GKS42_RS16615 (WP_154794837.1, 188 aa)
  guanosine(966) in 16S rRNA + S-adenosyl-L-methionine = N(2)-methylguanosine(966) in 16S rRNA + S-adenosyl-L-homocysteine + H(+)
- RsmE, 16S rRNA U1498 N3-methylase RsmE (COG1385; EC 2.1.1.193): GKS42_RS15725 (WP_232847691.1, 256 aa)
  uridine(1498) in 16S rRNA + S-adenosyl-L-methionine = N(3)-methyluridine(1498) in 16S rRNA + S-adenosyl-L-homocysteine + H(+)
- RsmG, 16S rRNA G527 N7-methylase RsmG (COG0357; EC 2.1.1.170): GKS42_RS25850 (WP_232847857.1, 221 aa)
  guanosine(527) in 16S rRNA + S-adenosyl-L-methionine = N(7)-methylguanosine(527) in 16S rRNA + S-adenosyl-L-homocysteine
- RmsH, 16S rRNA C1402 N4-methylase RsmH (COG0275; EC 2.1.1.199): GKS42_RS09825 (WP_154793658.1, 329 aa)
  cytidine(1402) in 16S rRNA + S-adenosyl-L-methionine = N(4)-methylcytidine(1402) in 16S rRNA + S-adenosyl-L-homocysteine + H(+)
- RsmI, 16S rRNA C1402 (ribose-2'-O) methylase RsmI (COG0313; EC 2.1.1.198): GKS42_RS20005 (WP_154795421.1, 289 aa)
  cytidine(1402) in 16S rRNA + S-adenosyl-L-methionine = 2'-O-methylcytidine(1402) in 16S rRNA + S-adenosyl-L-homocysteine + H(+)
- RimM, 16S rRNA maturation factor RimM (COG0806): GKS42_RS09175 (WP_232847988.1, 186 aa)
- RsuA, 16S rRNA U516 or 23S rRNA U2605 pseudouridylate synthase RsuA (COG1187; EC 5.4.99.19): GKS42_RS11495 (WP_154793940.1, 258 aa)
  uridine(516) in 16S rRNA = pseudouridine(516) in 16S rRNA
- YbeY, 16S rRNA maturation RNase YbeY (COG0319): GKS42_RS15695 (WP_154794676.1, 150 aa)
Not found in this genome: IMP4 (COG2136), Nop10 (COG2260), Tsr3 (COG2042), GAR1 (COG3277), RlmE (COG0293)
